MapMan bin: Solute transport > carrier-mediated transport > MFS superfamily > SP family > hexose transporter (VGT)
Species: Brassica rapa
Database: MapMan bin assignment (PLAZA 5.0)
Identifier: 24.2.2.1.2
Parent bin: Solute transport > carrier-mediated transport > MFS superfamily > SP family

Genes assigned to this bin (6):
BraA01t04594Z, BraA02t05354Z, BraA03t12491Z, BraA03t12492Z, BraA10t43712Z, BraSC90t46702Z
